MapMan bin: Amino acid metabolism > biosynthesis > shikimate family > tryptophan > tryptophan synthase heterodimer
Species: Pisum sativum
Database: MapMan bin assignment (PLAZA 5.0)
Identifier: 4.1.5.3.5
Parent bin: Amino acid metabolism > biosynthesis > shikimate family > tryptophan
Child terms with annotated genes: Amino acid metabolism > biosynthesis > shikimate family > tryptophan > tryptophan synthase heterodimer > subunit alpha (2); Amino acid metabolism > biosynthesis > shikimate family > tryptophan > tryptophan synthase heterodimer > subunit beta (2)

Amino acid metabolism > biosynthesis > shikimate family > tryptophan > tryptophan synthase heterodimer > subunit alpha (2):
Psat0ss3805g0120, Psat3g061160

Amino acid metabolism > biosynthesis > shikimate family > tryptophan > tryptophan synthase heterodimer > subunit beta (2):
- Psat5g192440
- Psat5g194440
